Organism: Deferribacter desulfuricans SSM1. Proteins placed by automatic annotation (unreviewed entries).

Sub-pathway: D-alanine from L-alanine
Step 1 of 1: alanine racemase (EC 5.1.1.1). Genes: alr (DEFDS_1118, D3PDB4)
  L-alanine = D-alanine [RHEA:20249]

Pathway: D-alanine biosynthesis (amino-acid biosynthesis) in Deferribacter desulfuricans SSM1.
